A KEGG organism pathway
Organism: Nocardia sp. CS682 (Prokaryotes > Bacteria > Actinomycetota > Nocardia)
The steps and any description are KEGG's general ones. This genome's genes are matched to them by orthology.

Reaction sequence 1:
Step 1: D-Fructose 6-phosphate + D-Glyceraldehyde 3-phosphate <=> D-Erythrose 4-phosphate + D-Xylulose 5-phosphate (R01067, EC 2.2.1.1). Catalysed by transketolase: DMB37_06920.
Step 2: D-Erythrose 4-phosphate + D-Fructose 6-phosphate <=> Sedoheptulose 7-phosphate + D-Glyceraldehyde 3-phosphate. Sedoheptulose 7-phosphate + D-Glyceraldehyde 3-phosphate <=> D-Erythrose 4-phosphate + D-Fructose 6-phosphate (R08575, EC 2.2.1.2). Catalysed by transaldolase: tal (DMB37_06925).
Step 3: Sedoheptulose 7-phosphate + D-Glyceraldehyde 3-phosphate <=> D-Ribose 5-phosphate + D-Xylulose 5-phosphate (R01641, EC 2.2.1.1). Catalysed by transketolase: DMB37_06920.
Step 4: D-Xylulose 5-phosphate <=> D-Ribulose 5-phosphate. D-Ribulose 5-phosphate <=> D-Xylulose 5-phosphate (R01529, EC 5.1.3.1). Catalysed by ribulose-phosphate 3-epimerase: rpe (DMB37_07150).
Step 5: D-Ribulose 5-phosphate <=> D-Ribose 5-phosphate. D-Ribose 5-phosphate <=> D-Ribulose 5-phosphate (R01056, EC 5.3.1.6). Catalysed by ribose 5-phosphate isomerase B: DMB37_18795, DMB37_29400.

Reaction sequence 2 (genes listed for only part of it):
Step 1: beta-D-Glucose 6-phosphate => D-Glucono-1,5-lactone 6-phosphate. Reaction R02736 or R10907. No gene is listed for this step.
Step 2: D-Glucono-1,5-lactone 6-phosphate => 6-Phospho-D-gluconate. D-Glucono-1,5-lactone 6-phosphate + H2O <=> 6-Phospho-D-gluconate (R02035, EC 3.1.1.31). Catalysed by 6-phosphogluconolactonase: pgl (DMB37_06940); 6-phosphogluconolactonase: DMB37_12115.
Step 3: 6-Phospho-D-gluconate => D-Ribulose 5-phosphate. 6-Phospho-D-gluconate + NADP+ <=> D-Ribulose 5-phosphate + CO2 + NADPH + H+ (R01528, EC 1.1.1.44). Catalysed by 6-phosphogluconate dehydrogenase: DMB37_11970, gnd (DMB37_19615). Alternatively: 6-Phospho-D-gluconate + NAD+ <=> D-Ribulose 5-phosphate + CO2 + NADH + H+ (R10221, EC 1.1.1.343). Catalysed by 6-phosphogluconate dehydrogenase: DMB37_11970, gnd.
Step 4: D-Ribulose 5-phosphate <=> D-Xylulose 5-phosphate. Reaction R01529 (rpe), as in step 4 of reaction sequence 1.
Step 5: From the product of step 3: D-Ribulose 5-phosphate <=> D-Ribose 5-phosphate. Reaction R01056 (DMB37_18795, DMB37_29400), as in step 5 of reaction sequence 1.
Step 6: D-Ribose 5-phosphate + D-Xylulose 5-phosphate <=> Sedoheptulose 7-phosphate + D-Glyceraldehyde 3-phosphate. Reaction R01641 (DMB37_06920), as in step 3 of reaction sequence 1.
Step 7: Sedoheptulose 7-phosphate + D-Glyceraldehyde 3-phosphate <=> D-Erythrose 4-phosphate + D-Fructose 6-phosphate. Reaction R08575 (tal), as in step 2 of reaction sequence 1.
Step 8: D-Erythrose 4-phosphate + D-Xylulose 5-phosphate <=> D-Fructose 6-phosphate + D-Glyceraldehyde 3-phosphate. Reaction R01067 (DMB37_06920), as in step 1 of reaction sequence 1.
Step 9: D-Fructose 6-phosphate <=> alpha-D-Glucose 6-phosphate. alpha-D-Glucose 6-phosphate <=> D-Fructose 6-phosphate (R13199, EC 5.3.1.9). Catalysed by glucose-6-phosphate isomerase: DMB37_16510.
Step 10: alpha-D-Glucose 6-phosphate <=> beta-D-Glucose 6-phosphate (R02739, EC 5.3.1.9). Catalysed by glucose-6-phosphate isomerase: DMB37_16510.

Reaction sequence 3 (genes listed for only part of it):
Step 1: D-Ribulose 5-phosphate + Formaldehyde <=> D-arabino-Hex-3-ulose 6-phosphate. Reaction R05338. No gene is listed for this step.
Step 2: D-arabino-Hex-3-ulose 6-phosphate <=> D-Fructose 6-phosphate. Reaction R05339. No gene is listed for this step.
Step 3: D-Fructose 6-phosphate => D-Fructose 1,6-bisphosphate. ATP + D-Fructose 6-phosphate <=> ADP + D-Fructose 1,6-bisphosphate (R00756, EC 2.7.1.11). Catalysed by 6-phosphofructokinase 2: DMB37_39845; ATP-dependent phosphofructokinase / diphosphate-dependent phosphofructokinase: DMB37_10830.
Step 4: D-Fructose 1,6-bisphosphate <=> D-Glyceraldehyde 3-phosphate. D-Fructose 1,6-bisphosphate <=> Glycerone phosphate + D-Glyceraldehyde 3-phosphate (R01068, EC 4.1.2.13). Catalysed by fructose-bisphosphate aldolase, class II: DMB37_18165, DMB37_18950.

Further reactions:
  2-Dehydro-3-deoxy-6-phospho-D-gluconate <=> D-Glyceraldehyde 3-phosphate + Pyruvate (R05605, EC 4.1.2.14). Catalysed by 2-dehydro-3-deoxyphosphogluconate aldolase / (4S)-4-hydroxy-2-oxoglutarate aldolase: DMB37_33460.
  D-Ribose 5-phosphate <=> 5-Phospho-alpha-D-ribose 1-diphosphate. ATP + D-Ribose 5-phosphate <=> AMP + 5-Phospho-alpha-D-ribose 1-diphosphate (R01049, EC 2.7.6.1). Catalysed by ribose-phosphate pyrophosphokinase: DMB37_15910.
  2-Dehydro-3-deoxy-D-gluconate => 2-Dehydro-3-deoxy-6-phospho-D-gluconate. ATP + 2-Dehydro-3-deoxy-D-gluconate <=> ADP + 2-Dehydro-3-deoxy-6-phospho-D-gluconate (R01541, EC 2.7.1.45). Catalysed by 2-dehydro-3-deoxygluconokinase: DMB37_33445.
  D-Xylulose 5-phosphate => D-Glyceraldehyde 3-phosphate. D-Xylulose 5-phosphate + Orthophosphate <=> Acetyl phosphate + D-Glyceraldehyde 3-phosphate + H2O (R01621, EC 4.1.2.9). Catalysed by xylulose-5-phosphate/fructose-6-phosphate phosphoketolase: DMB37_29515.
  D-Fructose 6-phosphate <=> D-Fructose 1,6-bisphosphate. Diphosphate + D-Fructose 6-phosphate <=> Orthophosphate + D-Fructose 1,6-bisphosphate (R00764, EC 2.7.1.90). Catalysed by ATP-dependent phosphofructokinase / diphosphate-dependent phosphofructokinase: DMB37_10830.
  D-Fructose 1,6-bisphosphate => D-Fructose 6-phosphate. D-Fructose 1,6-bisphosphate + H2O <=> D-Fructose 6-phosphate + Orthophosphate (R00762, EC 3.1.3.11). Catalysed by fructose-1,6-bisphosphatase I / sedoheptulose-1,7-bisphosphatase: DMB37_00995; fructose-1,6-bisphosphatase II: glpX (DMB37_14890).
  alpha-D-Glucose 6-phosphate <=> beta-D-Fructose 6-phosphate (R02740, EC 5.3.1.9). Catalysed by glucose-6-phosphate isomerase: DMB37_16510.
  D-Gluconic acid => 6-Phospho-D-gluconate. ATP + D-Gluconic acid <=> ADP + 6-Phospho-D-gluconate (R01737, EC 2.7.1.12). Catalysed by gluconokinase: DMB37_38245.
  D-Ribose <=> D-Ribose 5-phosphate. ATP + D-Ribose <=> ADP + D-Ribose 5-phosphate (R01051, EC 2.7.1.15). Catalysed by ribokinase: DMB37_01690, DMB37_30020.
  alpha-D-Ribose 1-phosphate <=> D-Ribose 5-phosphate (R01057, EC 5.4.2.2). Catalysed by phosphoglucomutase: DMB37_12525.
  2-Deoxy-D-ribose 5-phosphate <=> D-Glyceraldehyde 3-phosphate. 2-Deoxy-D-ribose 5-phosphate <=> D-Glyceraldehyde 3-phosphate + Acetaldehyde (R01066, EC 4.1.2.4). Catalysed by deoxyribose-phosphate aldolase: DMB37_17810.
  Deoxyribose <=> 2-Deoxy-D-ribose 5-phosphate. 2-Deoxy-D-ribose 5-phosphate + ADP <=> Deoxyribose + ATP (R02750, EC 2.7.1.15). Catalysed by ribokinase: DMB37_01690, DMB37_30020.

This pathway is Pentose phosphate pathway - Nocardia sp. CS682.
KEGG pathway noz00030
Class: Metabolism > Carbohydrate metabolism

Modules complete in this genome:
  PRPP biosynthesis, ribose-5P => PRPP (M00005)
  Pentose phosphate pathway, non-oxidative phase, fructose-6P => ribose-5P (M00007)
